D-alanine biosynthesis in Paraburkholderia phymatum STM815

Class: Amino-acid biosynthesis. Proteins placed by automatic annotation (unreviewed entries).

Sub-pathway: D-alanine from L-alanine
Step 1 of 1: alanine racemase (EC 5.1.1.1). Genes: Bphy_1359 (B2JIE7)
  L-alanine = D-alanine [RHEA:20249]
